Ascorbate and aldarate metabolism in unclassified Oscillibacter (metagenomic species pangenome msp_0791)
Subsystem of Gut microbiome atlas model msp_0791, a genome-scale metabolic model of unclassified Oscillibacter (metagenomic species pangenome msp_0791). It holds 3 reactions.
The model file names no subsystems; reactions are grouped by the subsystem or pathway that their identifiers have in BiGG, VMH, KEGG or MetaCyc, so a group may be only a fragment of its pathway.

reaction | equation | compartment | EC | gene rule | PMID
D-Glucuronolactone:NAD+ oxidoreductase | 2 H2O + NAD + Glucurone → NADH + 3 H+ + D-Glucarate | cytosol | 1.2.1.3 | - | -
rxn07489 | H2O + L-Galactose 1-phosphate → Phosphate + H+ + L-Galactose | cytosol | 3.1.3.- | - | -
rxn07490 | NAD + L-Galactose ⇌ NADH + H+ + L-Galactono-1,4-lactone | cytosol | 1.1.1.122 | - | -